MapMan bin: Coenzyme metabolism > tetrahydrofolate metabolism > tetrahydrofolate (THF) interconversions > 5,10-methylene-THF reductase
Species: Quercus lobata
Database: MapMan bin assignment (PLAZA 5.0)
Identifier: 7.5.7.4
Parent bin: Coenzyme metabolism > tetrahydrofolate metabolism > tetrahydrofolate (THF) interconversions

Genes assigned to this bin (1):
- LOC115963670 (methylenetetrahydrofolate reductase 2-like)
